Organism: Brevibacillus brevis NBRC 100599, genome GCF_000010165.1 (Bacilli); 2 of 27 orthologous groups of one pathway present.

- GspO, Type II secretion system/type IV prepilin peptidase GspO/PulO/PilD (COG1989): BBR47_RS09440 (WP_041749816.1, 144 aa)
- PilF, Type IV pilus assembly pilotin PilF, contains TPR repeats (COG3063): BBR47_RS11430 (WP_012685929.1, 319 aa), BBR47_RS12695 (WP_012686168.1, 315 aa), BBR47_RS12795 (WP_012686187.1, 469 aa), BBR47_RS29080 (WP_015893988.1, 629 aa)
Not found in this genome: EpsS (COG6003), FimT (COG4970), GspC (COG3031), GspD (COG1450), GspE (COG2804), GspF (COG1459), GspL (COG4972), GspM (COG3166), GspN (COG6001), GspO (COG2165), GspS (COG6002), ComE (COG4796), PulJ (COG4795), PilO (COG3167), FimV (COG3170), PilA (COG4969), PilE (COG4968), PilJ (COG6004), PilT (COG2805), PilV (COG4967), PilW (COG4966), PilX (COG4726), PilY1 (COG3419), PilX2 (COG6006), PilY2 (COG6005)

Pathway or system: Type II secretion/Type IV pili.
